EMBL GEMs Acidithiobacillus caldus ATCC 51756: Methionine Metabolism
Organism: Acidithiobacillus caldus ATCC 51756
13 reactions and 12 genes.
The model file names no subsystems; reactions are grouped by the subsystem or pathway that their identifiers have in BiGG, VMH, KEGG or MetaCyc, so a group may be only a fragment of its pathway.

- S-Adenosyl-L-homocysteine + H2O <=> Adenosine + L-Homocysteine in the cytosol. Adenosylhomocysteinase (EC 3.3.1.1), encoded by WP_014002237.1.
- 5-Methyltetrahydrofolate + L-Homocysteine => H+ + L-Methionine + 5,6,7,8-Tetrahydrofolate in the cytosol. Methionine synthase (EC 2.1.1.13), encoded by WP_004869179.1.
- ATP + H2O + L-Methionine => S-Adenosyl-L-methionine + Phosphate + Diphosphate in the cytosol. Methionine adenosyltransferase (EC 2.5.1.6), encoded by WP_004870405.1.
- H2O + L-Methionine => 2-Oxobutanoate + Ammonium + Methanethiol in the cytosol. Methionine g lyase (EC 4.4.1.11), encoded by WP_004873154.1.
- Hydrogen peroxide + L-Methionine => H2O + L-Methionine Sulfoxide in the cytosol. Methionine oxidation (spontaneous), spontaneous (no gene).
- L-Methionine Sulfoxide + Reduced thioredoxin => H2O + L-Methionine + Oxidized thioredoxin in the cytosol. L-methionine-S-oxide reductase (EC 1.8.4.14), encoded by WP_004870254.1 or (WP_004870254.1 and WP_004870713.1) or (WP_004870254.1 and WP_004871024.1).
- Hydrogen peroxide + L-Methionine => H2O + L-methionine-R-sulfoxide in the cytosol. Methionine oxidation 2 (spontaneous), spontaneous (no gene).
- L-methionine-R-sulfoxide + Reduced thioredoxin => H2O + L-Methionine + Oxidized thioredoxin in the cytosol. L-methionine-R-sulfoxide reductase (EC 1.8.4.14), encoded by WP_004870254.1 or (WP_004870257.1 and WP_004870713.1) or (WP_004870257.1 and WP_004871024.1).
- 5-Methyltetrahydrofolate + L-Homocysteine => L-Methionine + 5,6,7,8-Tetrahydrofolate in the cytosol. METS (EC 2.1.1.13), encoded by WP_004869179.1.
- O2 + 1 2 dihydroxy 3 keto 5 methylthiopentene => Formate + 2-keto-4-methylthiobutyrate in the cytosol. 1 2 dihydroxy 3 keto 5 methylthiopentene dioxygenase  2 keto 4 methylthiobutyrate, encoded by WP_004868704.1.
- Acetyl-CoA + L-Homoserine <=> CoA + O Acetyl L homoserine in the cytosol. Homoserine O trans acetylase (EC 2.3.1.31), encoded by WP_004869172.1 and WP_004869174.1.
- L-Cysteine + O Acetyl L homoserine => Acetate + L-Cystathionine + H+ in the cytosol. Metb1 (EC 2.5.1.48), no gene assigned.
- L-Cystathionine + H2O => L-Homocysteine + Ammonium + Pyruvate in the cytosol. Cystathionine b-lyase (EC 4.4.1.8), encoded by WP_004869079.1.

Genes: WP_014002237.1, WP_004869079.1, WP_004868704.1, WP_004869172.1, WP_004869174.1, WP_004870405.1, WP_004873154.1, WP_004869179.1, WP_004870254.1, WP_004870713.1, WP_004871024.1, WP_004870257.1